Pathway: Porphyrin metabolism - Lacinutrix sp. Bg11-31
KEGG pathway laci00860
Organism: Lacinutrix sp. Bg11-31 (Prokaryotes > Bacteria > Bacteroidota > Lacinutrix)
The steps and any description are KEGG's general ones. This genome's genes are matched to them by orthology.
Class: Metabolism > Metabolism of cofactors and vitamins

Porphyrins are a group of chemical compounds with the backbone ring structure consisting of four linked pyrrole units. Metal complexes of porphyrins, as well as those of corrinoids with the one-carbon shorter ring structure, play important biological roles. They include iron-containing heme, magnesium-containing chlorophyll, nickel-containing coenzyme F430 and cobalt-containing cobamide (such as vitamin B12 coenzyme) as shown in this map.

Heme biosynthesis, plants and bacteria, glutamate => heme (module M00121, complete in this genome):
1. L-Glutamate => L-Glutamyl-tRNA(Glu). tRNA(Glu) + L-Glutamate + ATP <=> L-Glutamyl-tRNA(Glu) + Diphosphate + AMP (R05578, EC 6.1.1.17). Catalysed by glutamyl-tRNA synthetase: CW733_12910.
2. L-Glutamyl-tRNA(Glu) => (S)-4-Amino-5-oxopentanoate. L-Glutamyl-tRNA(Glu) + NADPH + H+ <=> (S)-4-Amino-5-oxopentanoate + tRNA(Glu) + NADP+ (R04109, EC 1.2.1.70). Catalysed by glutamyl-tRNA reductase: hemA (CW733_12080).
3. (S)-4-Amino-5-oxopentanoate => 5-Aminolevulinate. 5-Aminolevulinate <=> (S)-4-Amino-5-oxopentanoate (R02272, EC 5.4.3.8). Catalysed by glutamate-1-semialdehyde 2,1-aminomutase: hemL (CW733_16200).
4. 5-Aminolevulinate => Porphobilinogen. 2 5-Aminolevulinate <=> Porphobilinogen + 2 H2O (R00036, EC 4.2.1.24). Catalysed by porphobilinogen synthase: CW733_12120.
5. Porphobilinogen => Hydroxymethylbilane. 4 Porphobilinogen + H2O <=> Hydroxymethylbilane + 4 Ammonia (R00084, EC 2.5.1.61). Catalysed by hydroxymethylbilane synthase: CW733_12085.
6. Hydroxymethylbilane => Uroporphyrinogen III. Hydroxymethylbilane <=> Uroporphyrinogen III + H2O (R03165, EC 4.2.1.75). Catalysed by uroporphyrinogen-III synthase: CW733_10970.
7. Uroporphyrinogen III => Coproporphyrinogen III. Uroporphyrinogen III <=> Coproporphyrinogen III + 4 CO2 (R03197, EC 4.1.1.37). Catalysed by uroporphyrinogen decarboxylase: hemE (CW733_12090).
8. Coproporphyrinogen III => Protoporphyrinogen IX. Coproporphyrinogen III + Oxygen <=> Protoporphyrinogen IX + 2 CO2 + 2 H2O (R03220, EC 1.3.3.3). Catalysed by coproporphyrinogen III oxidase: CW733_12110. Alternatively: Coproporphyrinogen III + 2 S-Adenosyl-L-methionine <=> Protoporphyrinogen IX + 2 CO2 + 2 L-Methionine + 2 5'-Deoxyadenosine (R06895, EC 1.3.98.3). Catalysed by oxygen-independent coproporphyrinogen III oxidase: hemN (CW733_02750).
9. Protoporphyrinogen IX => Protoporphyrin. Protoporphyrinogen IX + 3 Acceptor <=> Protoporphyrin + 3 Reduced acceptor (R12605, EC 1.3.99.-). Catalysed by protoporphyrinogen IX oxidase: CW733_12055.
10. Protoporphyrin => Heme. Protoporphyrin + Fe2+ <=> Heme + 2 H+ (R00310, EC 4.98.1.1). Catalysed by protoporphyrin/coproporphyrin ferrochelatase: CW733_12060.

Siroheme biosynthesis, glutamyl-tRNA => siroheme (module M00846, partly present):
1. L-Glutamyl-tRNA(Glu) => (S)-4-Amino-5-oxopentanoate. Reaction R04109 (hemA), as in step 2 of module M00121.
2. (S)-4-Amino-5-oxopentanoate => 5-Aminolevulinate. Reaction R02272 (hemL), as in step 3 of module M00121.
3. 5-Aminolevulinate => Porphobilinogen. Reaction R00036 (CW733_12120), as in step 4 of module M00121.
4. Porphobilinogen => Hydroxymethylbilane. Reaction R00084 (CW733_12085), as in step 5 of module M00121.
5. Hydroxymethylbilane => Uroporphyrinogen III. Reaction R03165 (CW733_10970), as in step 6 of module M00121.
6. Uroporphyrinogen III => Precorrin 2. 2 S-Adenosyl-L-methionine + Uroporphyrinogen III <=> 2 S-Adenosyl-L-homocysteine + Precorrin 2 (R03194, EC 2.1.1.107). Catalysed by uroporphyrin-III C-methyltransferase: cobA (CW733_15795).
7. Precorrin 2 => Sirohydrochlorin. Precorrin 2 + NAD+ <=> Sirohydrochlorin + NADH + H+ (R03947, EC 1.3.1.76). Catalysed by precorrin-2 dehydrogenase: CW733_15800.
8. Sirohydrochlorin => Siroheme. Reaction R02864. No gene is listed for this step.

Further reactions:
- Cob(II)yrinate a,c diamide => Adenosyl cobyrinate a,c diamide. 2 ATP + 2 Cob(II)yrinate a,c diamide + [Reduced NADPH---hemoprotein reductase] <=> 2 Triphosphate + 2 Adenosyl cobyrinate a,c diamide + [Oxidized NADPH---hemoprotein reductase] (R12184, EC 2.5.1.17). Catalysed by cob(I)alamin adenosyltransferase: CW733_08115.
- Coproporphyrin III => Fe-coproporphyrin III. Fe-coproporphyrin III + 2 H+ <=> Coproporphyrin III + Fe2+ (R11329, EC 4.99.1.9). Catalysed by protoporphyrin/coproporphyrin ferrochelatase: CW733_12060.
- Cob(I)yrinate a,c diamide => Adenosyl cobyrinate a,c diamide. Cob(I)yrinate a,c diamide + ATP <=> Adenosyl cobyrinate a,c diamide + Triphosphate (R05220, EC 2.5.1.17). Catalysed by cob(I)alamin adenosyltransferase: CW733_08115.
- Uroporphyrinogen I => Coproporphyrinogen I. Uroporphyrinogen I <=> Coproporphyrinogen I + 4 CO2 (R04972, EC 4.1.1.37). Catalysed by uroporphyrinogen decarboxylase: hemE.
- Protoporphyrin => Magnesium protoporphyrin. ATP + Protoporphyrin + Magnesium cation + H2O <=> ADP + Orthophosphate + Magnesium protoporphyrin + 2 H+ (R03877, EC 6.6.1.1). Catalysed by magnesium chelatase subunit I: CW733_01995.
- Heme => Heme O. Heme + H2O + trans,trans-Farnesyl diphosphate <=> Heme O + Diphosphate (R07411, EC 2.5.1.141). Catalysed by heme o synthase: cyoE (CW733_14620).
- Heme O => Heme A. Heme O + H2O + 2 Acceptor <=> Heme A + 2 Reduced acceptor (R07412, EC 1.17.99.9). Catalysed by heme a synthase: CW733_00190.
- Cob(I)alamin => Cobamide coenzyme. ATP + Cob(I)alamin <=> Triphosphate + Cobamide coenzyme (R01492, EC 2.5.1.17). Catalysed by cob(I)alamin adenosyltransferase: CW733_08115.
- Cobinamide => Adenosyl cobinamide. ATP + Cobinamide <=> Triphosphate + Adenosyl cobinamide (R07268, EC 2.5.1.17). Catalysed by cob(I)alamin adenosyltransferase: CW733_08115.

Modules complete in this genome:
- Heme biosynthesis, plants and bacteria, glutamate => heme (M00121)
